# Nutrient uptake > nitrogen assimilation > ammonium assimilation > glutamate synthase activities > NADH-dependent glutamate synthase (NADH-GOGAT)

Organism: Cenchrus purpureus
Source: MapMan bin assignment (PLAZA 5.0)

Genes assigned to this bin (4):
- GWHGAORA003829
- GWHGAORA032061
- GWHGAORA038771
- GWHGAORA044353

Identifier: 25.1.4.2.2
Parent bin: Nutrient uptake > nitrogen assimilation > ammonium assimilation > glutamate synthase activities
